EMBL GEMs Caldithrix abyssi DSM 13497 LF13: PHAs Metabolism
Organism: Caldithrix abyssi DSM 13497 LF13
4 reactions.
The model file names no subsystems; reactions are grouped by the subsystem or pathway that their identifiers have in BiGG, VMH, KEGG or MetaCyc, so a group may be only a fragment of its pathway.

1. 3 Hydroxyacyl ACPCoA Transacylase (3HAACOAT60)
   (R)-3-Hydroxyhexanoyl-[acyl-carrier protein] + Coenzyme A ⇌ Acyl carrier protein + (R)-Hydroxyhexanoyl-CoA  (cytosol)

2. 3 Hydroxyacyl ACPCoA Transacylase (3HAACOAT80)
   (R)-3-Hydroxyoctanoyl-[acyl-carrier protein] + Coenzyme A ⇌ Acyl carrier protein + (R)-Hydroxyoctanoyl-CoA  (cytosol)

3. 3R  3 Hydroxyacyl CoANADP oxidoreductase (RHACOAR80), EC 1.1.1.36
   3-Oxooctanoyl-CoA + H+ + Nicotinamide adenine dinucleotide phosphate - reduced ⇌ Nicotinamide adenine dinucleotide phosphate + (R)-Hydroxyoctanoyl-CoA  (cytosol)

4. 3R  3 Hydroxyacyl CoANADP oxidoreductase (RHACOAR60), EC 1.1.1.36
   3-Oxohexanoyl-CoA + H+ + Nicotinamide adenine dinucleotide phosphate - reduced ⇌ Nicotinamide adenine dinucleotide phosphate + (R)-Hydroxyhexanoyl-CoA  (cytosol)